Cofactor and Prosthetic Group Biosynthesis in Candidatus Palibaumannia cicadellinicola
Subsystem of KBase model GCF_001269425.1, a genome-scale metabolic model of Candidatus Palibaumannia cicadellinicola. It holds 4 reactions and 1 gene.
The model file names no subsystems; reactions are grouped by the subsystem or pathway that their identifiers have in BiGG, VMH, KEGG or MetaCyc, so a group may be only a fragment of its pathway.

1. 2C-methyl-D-erythritol 2,4 cyclodiphosphate dehydratase
   NADH + H+ + 2-C-methyl-D-erythritol2-4-cyclodiphosphate -> H2O + NAD + 1-Hydroxy-2-methyl-2-butenyl 4-diphosphate  (cytosol)
   Genes: AB162_RS00040

2. thiazole phosphate synthesis
   ATP + L-Tyrosine + L-Cysteine + 1-deoxy-D-xylulose5-phosphate -> H2O + CO2 + PPi + AMP + L-Alanine + 2 H+ + 4-Methyl-5--2-phosphoethyl-thiazole + 4-Hydroxy-benzylalcohol  (cytosol)

3. protoporphyrinogen oxidase (anaerobic), EC 1.3.3.4
   3 Fumarate + ProtoporphyrinogenIX -> 3 Succinate + Protoporphyrin  (cytosol)

4. 4-amino-2-methyl-5-phosphomethylpyrimidine synthetase
   H2O + NAD + AIR -> NADH + 2 Formate + 4 H+ + 4-Amino-5-phosphomethyl-2-methylpyrimidine  (cytosol)